A KEGG organism pathway
Organism: Suncus etruscus (white-toothed pygmy shrew) (Eukaryotes > Animals > Mammals > Eulipotyphla)
Genes are placed on KEGG's reference pathway by orthology. The organism may not use every step.

## Interactions and regulation (reference wiring, genes placed by orthology)
  GSTP1 has lost its interaction with 2-Amino-1-methyl-6-phenylimidazo[4,5-b]pyridine.
  CDKN1B has lost its interaction with the complex of CDK2 + CCNE2/CCNE1/126015667 [CCNE].
  The complex of CDK2 + CCNE2/CCNE1/126015667 [CCNE] phosphorylates RB1.
  PTEN has lost its interaction with Phosphatidylinositol-3,4,5-trisphosphate.
  NKX3-1 has lost its interaction with AKT3/AKT2/AKT1.
  AKT3/AKT2/AKT1 activates MDM2/125999459 [MDM2], CHUK/IKBKB/IKBKG and MTOR by phosphorylation.
  AKT3/AKT2/AKT1 inhibits CASP9, BAD, FOXO1, CDKN1A, CDKN1B and GSK3B by phosphorylation.
  CHUK/IKBKB/IKBKG phosphorylates NFKBIA.
  MDM2/125999459 [MDM2] inhibits TP53.
  GSK3B inhibits ATF4 group (ATF4, CREB1, CREB5, CREB3, CREB3L2, CREB3L1, CREB3L4, CREB3L3) and CTNNB1 by phosphorylation.
  ATF4 group inhibits CREBBP group (CREBBP, EP300, 125998781 [EP300], 125998783 [EP300]).
  CREBBP group has lost its interaction with TP53.
  CTNNB1 inhibits CREBBP group.
  CTNNB1 activates TCF7 group (TCF7, TCF7L1, TCF7L2, LEF1).
  TCF7 group induces expression of CCND1.
  E2F1/E2F2/E2F3 dissociates from RB1.
  EGF group (EGF, PDGFA, PDGFB, INS, PDGFC, PDGFD, IGF1, TGFA) activates EGFR group (EGFR, FGFR1, PDGFRA, ERBB2, INSRR, IGF1R, PDGFRB, FGFR2).
  EGFR group activates PIK3CD group (PIK3CD, PIK3CB, PIK3CA, PIK3R1, PIK3R3, PIK3R2) and GRB2.
  PIK3CD group activates PDPK1 and AKT3/AKT2/AKT1 via Phosphatidylinositol-3,4,5-trisphosphate.
  PDPK1 activates AKT3/AKT2/AKT1 by phosphorylation.
  GRB2 activates SOS2/SOS1.
  SOS2/SOS1 activates HRAS/KRAS/NRAS.
  HRAS/KRAS/NRAS activates BRAF/RAF1/ARAF.
  BRAF/RAF1/ARAF activates MAP2K1/MAP2K2 by phosphorylation.
  MAP2K1/MAP2K2 activates MAPK3/MAPK1 by phosphorylation.
  MAPK3/MAPK1 acts indirectly on AR.
  NFKB1/RELA dissociates from NFKBIA.
  NFKB1/RELA induces expression of BCL2.
  Dihydrotestosterone activates the complex of AR + HSP90AB1 group (HSP90AB1, HSP90AA1, HSP90B1, 125996306 [HSP90A]).
  The complex of AR + HSP90AB1 group activates AR.
  Testosterone activates the complex of AR + HSP90AB1 group.
  Progesterone/Flutamide/Estradiol-17beta activates the complex of AR + HSP90AB1 group.

## Genes
  PIK3CD (126011501): phosphatidylinositol 4,5-bisphosphate 3-kinase catalytic subunit delta isoform [K00922; EC 2.7.1.153]
  PIK3CB (126012035): phosphatidylinositol 4,5-bisphosphate 3-kinase catalytic subunit beta isoform [K00922; EC 2.7.1.153]
  PIK3CA (126012036): phosphatidylinositol 4,5-bisphosphate 3-kinase catalytic subunit alpha isoform [K00922; EC 2.7.1.153]
  PTEN (125995101): phosphatidylinositol 3,4,5-trisphosphate 3-phosphatase and dual-specificity protein phosphatase PTEN [K01110; EC 3.1.3.16, 3.1.3.48, 3.1.3.67]
  PLAT (126006425): tissue-type plasminogen activator [K01343; EC 3.4.21.68]
  PLAU (126031002): urokinase-type plasminogen activator [K01348; EC 3.4.21.73]
  MMP10 (126016049): stromelysin-2 [K01394; EC 3.4.24.17]
  MMP9 (126017313): matrix metalloproteinase-9 [K01403; EC 3.4.24.35]
  CTNNB1 (126020938): catenin beta-1 [K02105]
  BAD (126017861): bcl2-associated agonist of cell death [K02158]
  BCL2 (126020600): apoptosis regulator Bcl-2 [K02161]
  CDK2 (126023016): cyclin-dependent kinase 2 isoform X1 [K02206; EC 2.7.11.22]
  NFKB1 (126027544): nuclear factor NF-kappa-B p105 subunit [K02580]
  TCF7 (126027752): LOW QUALITY PROTEIN: transcription factor 7 [K02620]
  PIK3R1 (126001552): LOW QUALITY PROTEIN: phosphatidylinositol 3-kinase regulatory subunit alpha [K02649]
  PIK3R3 (126011086): phosphatidylinositol 3-kinase regulatory subunit gamma isoform X1 [K02649]
  PIK3R2 (126030200): phosphatidylinositol 3-kinase regulatory subunit beta [K02649]
  HRAS (126019084): GTPase HRas [K02833]
  GSK3B (126026205): glycogen synthase kinase-3 beta isoform X1 [K03083; EC 2.7.11.26]
  SOS2 (125999018): son of sevenless homolog 2 [K03099]
  SOS1 (126023864): son of sevenless homolog 1 isoform X1 [K03099]
  125996306: LOW QUALITY PROTEIN: heat shock protein HSP 90-beta-like [K04079]
  HSP90AB1 (125996555): heat shock protein HSP 90-beta [K04079]
  HSP90AA1 (126003543): heat shock protein HSP 90-alpha [K04079]
  EGF (126027570): pro-epidermal growth factor [K04357]
  PDGFA (126030482): platelet-derived growth factor subunit A isoform X1 [K04359]
  EGFR (126013961): epidermal growth factor receptor [K04361; EC 2.7.10.1]
  FGFR1 (126006406): fibroblast growth factor receptor 1 isoform X1 [K04362; EC 2.7.10.1]
  PDGFRA (126032431): platelet-derived growth factor receptor alpha [K04363; EC 2.7.10.1]
  GRB2 (126003551): growth factor receptor-bound protein 2 [K04364]
  BRAF (126010754): serine/threonine-protein kinase B-raf isoform X1 [K04365; EC 2.7.11.1]
  RAF1 (125998044): RAF proto-oncogene serine/threonine-protein kinase isoform X1 [K04366; EC 2.7.11.1]
  MAP2K1 (126021920): dual specificity mitogen-activated protein kinase kinase 1 [K04368; EC 2.7.12.2]
  MAP2K2 (126029670): dual specificity mitogen-activated protein kinase kinase 2 [K04369; EC 2.7.12.2]
  MAPK3 (126029893): mitogen-activated protein kinase 3 [K04371; EC 2.7.11.24]
  MAPK1 (126033704): mitogen-activated protein kinase 1 [K04371; EC 2.7.11.24]
  ATF4 (126006324): cyclic AMP-dependent transcription factor ATF-4 [K04374]
  IL1R2 (126024495): interleukin-1 receptor type 2 [K04387]
  CASP9 (126006575): caspase-9 [K04399; EC 3.4.22.62]
  TP53 (125998025): LOW QUALITY PROTEIN: cellular tumor antigen p53 [K04451]
  AKT3 (126013417): RAC-gamma serine/threonine-protein kinase isoform X1 [K04456; EC 2.7.11.1]
  AKT2 (126028133): RAC-beta serine/threonine-protein kinase [K04456; EC 2.7.11.1]
  AKT1 (126033346): RAC-alpha serine/threonine-protein kinase [K04456; EC 2.7.11.1]
  CHUK (126033816): inhibitor of nuclear factor kappa-B kinase subunit alpha [K04467; EC 2.7.11.10]
  TCF7L1 (126024487): transcription factor 7-like 1 [K04490]
  TCF7L2 (125994905): transcription factor 7-like 2 isoform X1 [K04491]
  LEF1 (126027890): lymphoid enhancer-binding factor 1 isoform X1 [K04492]
  125998781: LOW QUALITY PROTEIN: CREB-binding protein-like [K04498; EC 2.3.1.48]
  125998783: LOW QUALITY PROTEIN: histone lysine acetyltransferase CREBBP-like [K04498; EC 2.3.1.48]
  CREBBP (126001218): CREB-binding protein [K04498; EC 2.3.1.48]
  EP300 (126006193): histone acetyltransferase p300 isoform X1 [K04498; EC 2.3.1.48]
  CCND1 (126019074): G1/S-specific cyclin-D1 [K04503]
  INS (126019098): insulin [K04526]
  GRM1 (126031051): metabotropic glutamate receptor 1 [K04603]
  GRM5 (126019119): metabotropic glutamate receptor 5 isoform X1 [K04604]
  NFKBIA (125998702): NF-kappa-B inhibitor alpha [K04734]
  RELA (126019025): transcription factor p65 [K04735]
  ERBB2 (126016368): receptor tyrosine-protein kinase erbB-2 [K05083; EC 2.7.10.1]
  INSRR (126020470): insulin receptor-related protein [K05086; EC 2.7.10.1]
  IGF1R (126021814): insulin-like growth factor 1 receptor [K05087; EC 2.7.10.1]
  PDGFRB (126006402): platelet-derived growth factor receptor beta [K05089; EC 2.7.10.1]
  FGFR2 (125994891): fibroblast growth factor receptor 2 isoform X1 [K05093; EC 2.7.10.1]
  PDGFC (126003432): platelet-derived growth factor C [K05450]
  PDGFD (126016055): platelet-derived growth factor D isoform X1 [K05450]
  IGF1 (126022310): insulin-like growth factor I isoform X1 [K05459]
  CREB1 (126008959): cyclic AMP-responsive element-binding protein 1 [K05870]
  PDPK1 (126001240): 3-phosphoinositide-dependent protein kinase 1 isoform X1 [K06276; EC 2.7.11.1]
  RB1 (126016198): retinoblastoma-associated protein isoform X1 [K06618]
  E2F3 (125996177): transcription factor E2F3 [K06620]
  CDKN1B (126022439): cyclin-dependent kinase inhibitor 1B [K06624]
  CDKN1A (125996497): cyclin-dependent kinase inhibitor 1 [K06625]
  CCNE2 (126008735): G1/S-specific cyclin-E2 [K06626]
  126015667: G1/S-specific cyclin-E1-like [K06626]
  CCNE1 (126028468): G1/S-specific cyclin-E1 [K06626]
  125999459: LOW QUALITY PROTEIN: E3 ubiquitin-protein ligase Mdm2-like [K06643; EC 2.3.2.27]
  MDM2 (126021915): E3 ubiquitin-protein ligase Mdm2 isoform X1 [K06643; EC 2.3.2.27]
  FOXO1 (126016208): forkhead box protein O1 [K07201]
  MTOR (126011494): serine/threonine-protein kinase mTOR [K07203; EC 2.7.11.1]
  IKBKB (126006407): inhibitor of nuclear factor kappa-B kinase subunit beta isoform X1 [K07209; EC 2.7.11.10]
  IKBKG (125999080): NF-kappa-B essential modulator isoform X1 [K07210]
  KRAS (126022823): GTPase KRas isoform X1 [K07827]
  NRAS (125997372): GTPase NRas [K07828]
  AR (125999169): androgen receptor [K08557]
  TGFA (126024677): protransforming growth factor alpha [K08774]
  ARAF (125999333): serine/threonine-protein kinase A-Raf [K08845; EC 2.7.11.1]
  CREB5 (126020515): cyclic AMP-responsive element-binding protein 5 [K09047]
  CREB3 (126009210): LOW QUALITY PROTEIN: cyclic AMP-responsive element-binding protein 3 [K09048]
  CREB3L2 (126012179): cyclic AMP-responsive element-binding protein 3-like protein 2 [K09048]
  CREB3L1 (126017927): cyclic AMP-responsive element-binding protein 3-like protein 1 [K09048]
  CREB3L4 (126020129): cyclic AMP-responsive element-binding protein 3-like protein 4 [K09048]
  CREB3L3 (126029685): cyclic AMP-responsive element-binding protein 3-like protein 3 [K09048]
  ZEB1 (126013938): zinc finger E-box-binding homeobox 1 [K09299]
  NKX3-1 (126003325): homeobox protein Nkx-3.1 [K09348]
  E2F2 (126011154): transcription factor E2F2 [K09389]
  ERG (126025597): transcriptional regulator ERG [K09435]
  HSP90B1 (126022286): endoplasmin [K09487]
  TMPRSS2 (126025901): transmembrane protease serine 2 [K09633; EC 3.4.21.122]
  SRD5A2 (126023835): 3-oxo-5-alpha-steroid 4-dehydrogenase 2 [K12344; EC 1.3.1.22]
  126009214: folate receptor alpha-like [K13649]
  126018283: folate receptor alpha-like isoform X1 [K13649]
  126019133: putative N-acetylated-alpha-linked acidic dipeptidase [K14592; EC 3.4.17.21]
  SLC19A1 (126025682): solute carrier family 19 (folate transporter), member 1 [K14609]
  SLC46A1 (126006570): MFS transporter, PCFT/HCP family, solute carrier family 46 (folate transporter), member 1 [K14613]
  ETV5 (126012069): ETS translocation variant 5 [K15593]
  SPINT1 (126020011): kunitz-type protease inhibitor 1 [K15619]
  PDGFB (126006376): platelet-derived growth factor subunit B [K17386]
  E2F1 (126017556): transcription factor E2F1 [K17454]
  GSTP1 (126002884): LOW QUALITY PROTEIN: glutathione S-transferase P [K23790; EC 2.5.1.18]

Name of this pathway: Prostate cancer - Suncus etruscus (white-toothed pygmy shrew)
KEGG pathway setr05215
Class: Human Diseases > Cancer: specific types
